# Bacterial chemotaxis - Candidatus Formimonas warabiya
KEGG pathway fwa02030
Organism: Candidatus Formimonas warabiya (Prokaryotes > Bacteria > Clostridia > Formimonas)
Projected from a reference pathway through KEGG orthologs, so not all of it need apply to this organism.
Class: Cellular Processes > Cell motility

Chemotaxis is the process by which cells sense chemical gradients in their environment and then move towards more favorable conditions. In chemotaxis, events at the receptors control autophosphorylation of the CheA histidine kinase, and the phosphohistidine is the substrate for the response regulator CheY, which catalyzes the transfer of the phosphoryl group to a conserved aspartate. The resulting CheY-P can interact with the switch mechanism in the motor. This interaction causes a change in behavior, such as in direction or speed of rotation of flagella.

[Interactions and regulation (reference wiring, genes placed by orthology)]
- DCMF_13820 [cheA]/DCMF_16155 [cheA]/DCMF_24330 [cheA] activates DCMF_13520 [cheY] group (DCMF_13520 [cheY], DCMF_16125 [cheY], DCMF_16160 [cheY], DCMF_24325 [cheY]) and DCMF_13815 [cheB]/DCMF_16135 [cheB]/DCMF_00835 [cheBR] by phosphorylation.
- DCMF_13815 [cheB]/DCMF_16135 [cheB]/DCMF_00835 [cheBR] activates and inhibits DCMF_06955 [mcp] group (DCMF_06955 [mcp], DCMF_08410 [mcp], DCMF_10765 [mcp], DCMF_13505 [mcp], DCMF_16145 [mcp], DCMF_17110 [mcp], DCMF_18405 [mcp], DCMF_18905 [mcp], DCMF_18915 [mcp], DCMF_21585 [mcp], DCMF_23940 [mcp], DCMF_24345 [mcp], DCMF_26350 [mcp], DCMF_26485 [mcp], DCMF_27155 [mcp], DCMF_27260 [mcp]) by demethylation.
- DCMF_06955 [mcp] group activates the complex of DCMF_13500 [cheW] group (DCMF_13500 [cheW], DCMF_13825 [cheW], DCMF_16150 [cheW], DCMF_24340 [cheW]) + DCMF_13820 [cheA]/DCMF_16155 [cheA]/DCMF_24330 [cheA].
- DCMF_13520 [cheY] group acts indirectly on the complex of DCMF_13510 [fliN]/DCMF_13585 [fliN] + DCMF_13515 [fliM] + DCMF_13630 [fliG].
- DCMF_13520 [cheY] group dissociates from DCMF_05440 [cheC].
- DCMF_05440 [cheC] binds DCMF_05445 [cheD].
- DCMF_05445 [cheD] activates DCMF_06955 [mcp] group.
- The complex of DCMF_13510 [fliN]/DCMF_13585 [fliN] + DCMF_13515 [fliM] + DCMF_13630 [fliG] acts indirectly on the complex of DCMF_11110 [motA]/DCMF_21350 [motA] + DCMF_21345 [motB].
- DCMF_13525 [cheR] group (DCMF_13525 [cheR], DCMF_16140 [cheR], DCMF_24350 [cheR], DCMF_00835 [cheBR]) activates and inhibits DCMF_06955 [mcp] group by methylation.
- DCMF_14050 [cheX] inhibits DCMF_13520 [cheY] group by dephosphorylation.
- DCMF_13510 [fliN]/DCMF_13585 [fliN] inhibits DCMF_13520 [cheY] group by dephosphorylation.
- D-Ribose activates DCMF_09390 [rbsB]/DCMF_26275 [rbsB].

[Genes]
- DCMF_06955: hypothetical protein [K03406]
- DCMF_08410: hypothetical protein [K03406]
- DCMF_10765: hypothetical protein [K03406]
- DCMF_13505: hypothetical protein [K03406]
- DCMF_16145: methyl-accepting chemotaxis protein [K03406]
- DCMF_17110: hypothetical protein [K03406]
- DCMF_18405: hypothetical protein [K03406]
- DCMF_18905: hypothetical protein [K03406]
- DCMF_18915: hypothetical protein [K03406]
- DCMF_21585: hypothetical protein [K03406]
- DCMF_23940: hypothetical protein [K03406]
- DCMF_24345: methyl-accepting chemotaxis protein [K03406]
- DCMF_26350: hypothetical protein [K03406]
- DCMF_26485: hypothetical protein [K03406]
- DCMF_27155: hypothetical protein [K03406]
- DCMF_27260: hypothetical protein [K03406]
- DCMF_09390: sugar ABC transporter substrate-binding protein [K10439]
- DCMF_26275: hypothetical protein [K10439]
- DCMF_13820: hypothetical protein [K03407; EC 2.7.13.3]
- DCMF_16155: chemotaxis protein CheA [K03407; EC 2.7.13.3]
- DCMF_24330: hypothetical protein [K03407; EC 2.7.13.3]
- DCMF_13500: hypothetical protein [K03408]
- DCMF_13825: hypothetical protein [K03408]
- DCMF_16150: chemotaxis protein CheW [K03408]
- DCMF_24340: chemotaxis protein CheW [K03408]
- DCMF_13520: two-component system response regulator [K03413]
- DCMF_16125: response regulator [K03413]
- DCMF_16160: response regulator [K03413]
- DCMF_24325: two-component system response regulator [K03413]
- DCMF_05440: CheY-P-specific phosphatase CheC [K03410]
- DCMF_14050: hypothetical protein [K03409]
- DCMF_13815: hypothetical protein [K03412; EC 3.1.1.61, 3.5.1.44]
- DCMF_16135: chemotaxis response regulator protein-glutamate methylesterase [K03412; EC 3.1.1.61, 3.5.1.44]
- DCMF_00835: chemotaxis protein CheB [K13924; EC 2.1.1.80, 3.1.1.61]
- DCMF_05445: chemotaxis protein CheD [K03411; EC 3.5.1.44]
- DCMF_13525: hypothetical protein [K00575; EC 2.1.1.80]
- DCMF_16140: chemotaxis protein CheR [K00575; EC 2.1.1.80]
- DCMF_24350: chemotaxis protein CheR [K00575; EC 2.1.1.80]
- DCMF_13630: flagellar motor switch protein FliG [K02410]
- DCMF_13515: flagellar motor switch protein FliM [K02416]
- DCMF_13510: flagellar motor switch protein FliN [K02417]
- DCMF_13585: flagellar motor switch protein FliN [K02417]
- DCMF_11110: motility protein [K02556]
- DCMF_21350: motility protein [K02556]
- DCMF_21345: chemotaxis protein MotB [K02557]

[Compounds on the reference map, across all species]
L-Aspartate; Dipeptide; D-Ribose; D-Galactose; Maltose; Serine

[Related pathways]
- Flagellar assembly
